Organism: Flavobacterium faecale. Proteins placed by automatic annotation (unreviewed entries).

Sub-pathway: GDP-L-fucose from GDP-alpha-D-mannose
Step 2 of 2: GDP-L-fucose synthase (EC 1.1.1.271). Genes: fcl (FFWV33_07700, A0A2S1LCF5), fcl (FFWV33_12045, A0A2S1LEI8)
  GDP-beta-L-fucose + NADP(+) = GDP-4-dehydro-alpha-D-rhamnose + NADPH + H(+) [RHEA:18885]

Pathway: GDP-L-fucose biosynthesis via de novo pathway (nucleotide-sugar biosynthesis) in Flavobacterium faecale.
